Menaquinone biosynthesis in Urocitellus parryii

Class: Quinol/quinone metabolism. Proteins placed by automatic annotation (unreviewed entries).

Member: 4-hydroxybenzoate polyprenyltransferase (EC 2.5.1.39). Genes: UBIAD1 (A0A8D2KCZ2)
  menadiol + (2E,6E,10E)-geranylgeranyl diphosphate = menaquinol-4 + diphosphate [RHEA:74083]
  all-trans-decaprenyl diphosphate + 4-hydroxybenzoate = 4-hydroxy-3-(all-trans-decaprenyl)benzoate + diphosphate [RHEA:44564]
